Organism: Glaciecola punicea ACAM 611. Proteins placed by automatic annotation (unreviewed entries).

Sub-pathway: L-cysteine from L-serine
Step 1 of 2: serine O-acetyltransferase (EC 2.3.1.30). Genes: cysE (GPUN_0073, H5T7F0)
  L-serine + acetyl-CoA = O-acetyl-L-serine + CoA [RHEA:24560]
Step 2 of 2: cysteine synthase (EC 2.5.1.47). Genes: cysK (GPUN_2902, H5TF89)
  O-acetyl-L-serine + hydrogen sulfide = L-cysteine + acetate [RHEA:14829]

Pathway: L-cysteine biosynthesis (amino-acid biosynthesis) in Glaciecola punicea ACAM 611.
